MapMan bin: RNA processing > organelle machinery > RNA modification > C-to-U RNA editing > PPR-type RNA editing factor activities > RNA editing factor (OTP71)
Species: Utricularia gibba
Database: MapMan bin assignment (PLAZA 5.0)
Identifier: 16.11.3.3.4.27
Parent bin: RNA processing > organelle machinery > RNA modification > C-to-U RNA editing > PPR-type RNA editing factor activities

Genes assigned to this bin (1):
- unitig_749.g14071
